Transport, Outer Membrane in Blastochloris viridis ATCC 19567
Subsystem of EMBL GEMs Blastochloris viridis ATCC 19567, a genome-scale metabolic model of Blastochloris viridis ATCC 19567. It holds 19 reactions and 9 genes.
The model file names no subsystems; reactions are grouped by the subsystem or pathway that their identifiers have in BiGG, VMH, KEGG or MetaCyc, so a group may be only a fragment of its pathway.

- 3-Methylbutanoic acid [extracellular space] ⇌ 3-Methylbutanoic acid [periplasm]. 3-methylbutanoic acid transport via diffusion (extracellular to periplasm), no gene assigned.
- Dodecanoate (n-C12:0) [extracellular space] → Dodecanoate (n-C12:0) [periplasm]. Fatty acid (dodecanoate) transport via facilitated irreversible diffusion (extracellular to periplasm), encoded by WP_055037621.1.
- Ferulate [extracellular space] ⇌ Ferulate [periplasm]. Ferulate transport via diffusion  extracellular to periplasm, no gene assigned.
- Hexadecanoate (n-C16:0) [extracellular space] → Hexadecanoate (n-C16:0) [periplasm]. Hexadecanoate transport via facilitated irreversible diffusion (extracellular to periplasm), encoded by WP_055037621.1.
- Hexadecenoate (n-C16:1) [extracellular space] → Hexadecenoate (n-C16:1) [periplasm]. Hexadecenoate transport via facilitated irreversible diffusion (extracellular to periplasm), encoded by WP_055037621.1.
- 4-Hydroxyphenylacetate [extracellular space] ⇌ 4-Hydroxyphenylacetate [periplasm]. 4-hydroxyphenylacetate transport via diffusion (extracellular to periplasm), encoded by WP_055036155.1.
- Isobutyrate [extracellular space] ⇌ Isobutyrate [periplasm]. Isobutyrate transport via diffusion (extracellular to periplasm), no gene assigned.
- KDO(2)-lipid IV(A) [periplasm] → KDO(2)-lipid IV(A) [extracellular space]. KDO(2)-lipid IV A transport via vector (periplasm to extracellular), no gene assigned.
- Octadecanoate (n-C18:0) [extracellular space] → Octadecanoate (n-C18:0) [periplasm]. Octadecanoate transport via facilitated irreversible diffusion (extracellular to periplasm), encoded by WP_055037621.1.
- Octadecenoate (n-C18:1) [extracellular space] → Octadecenoate (n-C18:1) [periplasm]. Octadecenoate (n-C18:1) transport via facilitated irreversible diffusion (extracellular to periplasm), encoded by WP_055037621.1.
- Protoheme [periplasm] → Protoheme [extracellular space]. Protoheme transport irreversible out via diffusion (periplasm to extracellular), no gene assigned.
- H+ [periplasm] + Salmochelin-S4-Fe-III [extracellular space] → H+ [cytosol] + Salmochelin-S4-Fe-III [periplasm]. Salmochelin S4 Fe III transport via ton system extracellular, encoded by WP_055037367.1 and WP_055037918.1 and WP_055038871.1 and WP_082416683.1.
- Tetradecanoate (n-C14:0) [extracellular space] → Tetradecanoate (n-C14:0) [periplasm]. Tetradecanoate transport via facilitated irreversible diffusion (extracellular to periplasm), encoded by WP_055037621.1.
- Tetradecenoate (n-C14:1) [extracellular space] → Tetradecenoate (n-C14:1) [periplasm]. Tetradecenoate transport via facilitated irreversible diffusion (extracellular to periplasm), encoded by WP_055037621.1.
- Vanillin [extracellular space] ⇌ Vanillin [periplasm]. Vanillin transport via diffusion  extracellular to periplasm, no gene assigned.
- Novobiocin [extracellular space] ⇌ Novobiocin [periplasm]. Novobiocin transport via diffusion (extracellular to periplasm), spontaneous (no gene).
- H+ [periplasm] + Novobiocin [periplasm] → H+ [cytosol] + Novobiocin [extracellular space]. Novobiocin transport via TolC system, encoded by WP_055037669.1 and WP_055038748.1 and WP_055038832.1.
- Rifampin [extracellular space] ⇌ Rifampin [periplasm]. Rifampin transport via diffusion (extracellular to periplasm), spontaneous (no gene).
- H+ [periplasm] + Rifampin [periplasm] → H+ [cytosol] + Rifampin [extracellular space]. Rifampin transport via TolC system, encoded by WP_055037669.1 and WP_055038748.1 and WP_055038832.1.

Genes: WP_055037621.1, WP_055036155.1, WP_055037669.1, WP_055038748.1, WP_055038832.1, WP_055037367.1, WP_055037918.1, WP_055038871.1, WP_082416683.1